# Ubiquinone and other terpenoid-quinone biosynthesis - Thiothrix litoralis
KEGG pathway tlo00130
Organism: Thiothrix litoralis (Prokaryotes > Bacteria > other Gammaproteobacteria > Thiothrix)
Derived from the reference map by orthology, which does not show that the pathway is active here.
Class: Metabolism > Metabolism of cofactors and vitamins

Ubiquinone (UQ), also called coenzyme Q, and plastoquinone (PQ) are electron carriers in oxidative phosphorylation and photosynthesis, respectively. The quinoid nucleus of ubiquinone is derived from the shikimate pathway; 4-hydroxybenzoate is directly formed from chorismate in bacteria, while it can be formed from either chorismate or tyrosine in yeast. The following biosynthesis of terpenoid moiety involves reactions of prenylation, decarboxylation, and three hydroxylations alternating with three methylations. The order of these reactions are somewhat different between bacteria and yeast. Phylloquinone (vitamin K1), menaquinone (vitamin K2), and tocopherol (vitamin E) are fat-soluble vitamins. Phylloquinone is a compound present in all photosynthetic plants serving as a cofactor for photosystem I-mediated electron transport. Menaquinone is an obligatory component of the electron-transfer pathway in bacteria.

Ubiquinone biosynthesis, prokaryotes, chorismate (+ polyprenyl-PP) => ubiquinol (module M00117, complete in this genome):
Step 1: Chorismate <=> 4-Hydroxybenzoate. 4-Hydroxybenzoate + Pyruvate <=> Chorismate (R01302, EC 4.1.3.40). Catalysed by chorismate lyase / 3-hydroxybenzoate synthase: J9253_19325.
Step 2: 4-Hydroxybenzoate + all-trans-Polyprenyl diphosphate => 4-Hydroxy-3-polyprenylbenzoate. all-trans-Polyprenyl diphosphate + 4-Hydroxybenzoate <=> 4-Hydroxy-3-polyprenylbenzoate + Diphosphate (R05000, EC 2.5.1.39). Catalysed by 4-hydroxybenzoate polyprenyltransferase: ubiA (J9253_14630).
Step 3: 4-Hydroxy-3-polyprenylbenzoate => 2-Polyprenylphenol. 2-Polyprenylphenol + CO2 <=> 4-Hydroxy-3-polyprenylbenzoate (R04985, EC 4.1.1.98). Catalysed by 4-hydroxy-3-polyprenylbenzoate decarboxylase: ubiD (J9253_15075); flavin prenyltransferase: J9253_01860.
Step 4: 2-Polyprenylphenol => 2-Polyprenyl-6-hydroxyphenol. 2-Polyprenylphenol + NADPH + H+ + Oxygen <=> 2-Polyprenyl-6-hydroxyphenol + NADP+ + H2O (R08768, EC 1.14.13.240). Catalysed by 2-polyprenylphenol 6-hydroxylase: J9253_11820.
Step 5: 2-Polyprenyl-6-hydroxyphenol => 2-Polyprenyl-6-methoxyphenol. 2-Polyprenyl-6-hydroxyphenol + S-Adenosyl-L-methionine <=> 2-Polyprenyl-6-methoxyphenol + S-Adenosyl-L-homocysteine (R08769, EC 2.1.1.222). Catalysed by 2-polyprenyl-6-hydroxyphenyl methylase / 3-demethylubiquinone-9 3-methyltransferase: ubiG (J9253_04400).
Step 6: 2-Polyprenyl-6-methoxyphenol => 2-Methoxy-6-all-trans-polyprenyl-1,4-benzoquinol. 2-Polyprenyl-6-methoxyphenol + Oxygen <=> 2-Methoxy-6-all-trans-polyprenyl-1,4-benzoquinol + H2O (R12658, EC 1.14.13.-). Catalysed by 2-octaprenyl-6-methoxyphenol hydroxylase: ubiH (J9253_11645).
Step 7: 2-Methoxy-6-all-trans-polyprenyl-1,4-benzoquinol => 5-Methoxy-2-methyl-3-(all-trans-polyprenyl)benzene-1,4-diol. S-Adenosyl-L-methionine + 2-Methoxy-6-all-trans-polyprenyl-1,4-benzoquinol <=> S-Adenosyl-L-homocysteine + 5-Methoxy-2-methyl-3-(all-trans-polyprenyl)benzene-1,4-diol (R09737, EC 2.1.1.201). Catalysed by demethylmenaquinone methyltransferase / 2-methoxy-6-polyprenyl-1,4-benzoquinol methylase: ubiE (J9253_19115).
Step 8: 5-Methoxy-2-methyl-3-(all-trans-polyprenyl)benzene-1,4-diol => 3-Demethylubiquinol. 5-Methoxy-2-methyl-3-(all-trans-polyprenyl)benzene-1,4-diol + Reduced acceptor + Oxygen <=> 3-Demethylubiquinol + Acceptor + H2O (R12067, EC 1.14.99.60). Catalysed by 3-demethoxyubiquinol 3-hydroxylase: coq7 (J9253_13195).
Step 9: 3-Demethylubiquinol => Ubiquinol. S-Adenosyl-L-methionine + 3-Demethylubiquinol <=> S-Adenosyl-L-homocysteine + Ubiquinol (R12657, EC 2.1.1.64). Catalysed by 2-polyprenyl-6-hydroxyphenyl methylase / 3-demethylubiquinone-9 3-methyltransferase: ubiG.

Ubiquinone biosynthesis, O2-independent, prokaryotes, chorismate (+ polyprenyl-PP) => ubiquinol (module M00989, complete in this genome):
Step 1: Chorismate <=> 4-Hydroxybenzoate. Reaction R01302 (J9253_19325), as in step 1 of module M00117.
Step 2: 4-Hydroxybenzoate + all-trans-Polyprenyl diphosphate => 4-Hydroxy-3-polyprenylbenzoate. Reaction R05000 (ubiA), as in step 2 of module M00117.
Step 3: 4-Hydroxy-3-polyprenylbenzoate => 2-Polyprenylphenol. Reaction R04985 (ubiD, J9253_01860), as in step 3 of module M00117.
Step 4: 2-Polyprenylphenol => 2-Polyprenyl-6-hydroxyphenol. 2-Polyprenylphenol + Prephenate + Acceptor <=> 2-Polyprenyl-6-hydroxyphenol + Phenylpyruvate + CO2 + Reduced acceptor (R13439, EC 1.97.1.15). Catalysed by 2-(all-trans-polyprenyl)phenol 6-hydroxylase (prephenate) UbiU: J9253_20500; 2-(all-trans-polyprenyl)phenol 6-hydroxylase (prephenate) UbiV: J9253_20495.
Step 5: 2-Polyprenyl-6-hydroxyphenol => 2-Polyprenyl-6-methoxyphenol. Reaction R08769 (ubiG), as in step 5 of module M00117.
Step 6: 2-Polyprenyl-6-methoxyphenol => 2-Methoxy-6-all-trans-polyprenyl-1,4-benzoquinol. 2-Polyprenyl-6-methoxyphenol + Prephenate + Acceptor <=> 2-Methoxy-6-all-trans-polyprenyl-1,4-benzoquinol + Phenylpyruvate + CO2 + Reduced acceptor (R13440, EC 1.97.1.15). Catalysed by 2-(all-trans-polyprenyl)phenol 6-hydroxylase (prephenate) UbiU: J9253_20500; 2-(all-trans-polyprenyl)phenol 6-hydroxylase (prephenate) UbiV: J9253_20495.
Step 7: 2-Methoxy-6-all-trans-polyprenyl-1,4-benzoquinol => 5-Methoxy-2-methyl-3-(all-trans-polyprenyl)benzene-1,4-diol. Reaction R09737 (ubiE), as in step 7 of module M00117.
Step 8: 5-Methoxy-2-methyl-3-(all-trans-polyprenyl)benzene-1,4-diol => 3-Demethylubiquinol. 5-Methoxy-2-methyl-3-(all-trans-polyprenyl)benzene-1,4-diol + Prephenate + Acceptor <=> 3-Demethylubiquinol + Phenylpyruvate + CO2 + Reduced acceptor (R13441, EC 1.97.1.15). Catalysed by 2-(all-trans-polyprenyl)phenol 6-hydroxylase (prephenate) UbiU: J9253_20500; 2-(all-trans-polyprenyl)phenol 6-hydroxylase (prephenate) UbiV: J9253_20495.
Step 9: 3-Demethylubiquinol => Ubiquinol. Reaction R12657 (ubiG), as in step 9 of module M00117.

Further reactions:
  1,4-Dihydroxy-2-naphthoate + all-trans-Polyprenyl diphosphate => Demethylmenaquinol. all-trans-Polyprenyl diphosphate + 1,4-Dihydroxy-2-naphthoate <=> Demethylmenaquinol + Diphosphate + CO2 (R10757, EC 2.5.1.74). Catalysed by 1,4-dihydroxy-2-naphthoate polyprenyltransferase: J9253_15035.
  Demethylmenaquinol => Menaquinol. Demethylmenaquinol + S-Adenosyl-L-methionine <=> Menaquinol + S-Adenosyl-L-homocysteine (R09736, EC 2.1.1.163). Catalysed by demethylmenaquinone methyltransferase / 2-methoxy-6-polyprenyl-1,4-benzoquinol methylase: ubiE.
  Phylloquinone => Phylloquinol. Phylloquinone + NADH + H+ <=> Phylloquinol + NAD+ (R03816, EC 1.6.5.2). Catalysed by NAD(P)H dehydrogenase (quinone): J9253_13465; NAD(P)H dehydrogenase (quinone): wrbA (J9253_09855).
  Links 2-Polyprenyl-3-methyl-6-methoxy-1,4-benzoquinone and 2-Polyprenyl-3-methyl-5-hydroxy-6-methoxy-1,4-benzoquinone. 2-Polyprenyl-3-methyl-6-methoxy-1,4-benzoquinone + Reduced acceptor + Oxygen <=> 2-Polyprenyl-3-methyl-5-hydroxy-6-methoxy-1,4-benzoquinone + Acceptor + H2O (R08775, EC 1.14.13.-). Catalysed by 3-demethoxyubiquinol 3-hydroxylase: coq7.
  Menaquinone => Menaquinol. Menaquinone + H+ + NADH <=> Menaquinol + NAD+ (R02964, EC 1.6.5.2). Catalysed by NAD(P)H dehydrogenase (quinone): J9253_13465; NAD(P)H dehydrogenase (quinone): wrbA.
  2-Polyprenyl-6-methoxyphenol + Oxygen <=> 2-Polyprenyl-6-methoxy-1,4-benzoquinone + H2O (R08773, EC 1.14.13.-). Catalysed by 2-octaprenyl-6-methoxyphenol hydroxylase: ubiH.
  2-Polyprenyl-6-methoxy-1,4-benzoquinone + S-Adenosyl-L-methionine <=> 2-Polyprenyl-3-methyl-6-methoxy-1,4-benzoquinone + S-Adenosyl-L-homocysteine (R08774). Catalysed by demethylmenaquinone methyltransferase / 2-methoxy-6-polyprenyl-1,4-benzoquinol methylase: ubiE.

Other genes on the map:
  J9253_20490: 2-(all-trans-polyprenyl)phenol 6-hydroxylase (prephenate) accessory factor UbiT [K24843]

Compounds on the reference map, across all species:
L-Tyrosine; 4-Hydroxybenzoate; p-Coumaroyl-CoA; Chorismate; Geranyl diphosphate; Geranylgeranyl diphosphate; Ubiquinol; Ubiquinone; trans-Cinnamate; Homogentisate; 4-Coumarate; Menaquinone; Isochorismate; 3-(4-Hydroxyphenyl)pyruvate; Phylloquinone; alpha-Tocopherol; gamma-Tocopherol; 2-Succinylbenzoate; 4-Hydroxybenzoyl-CoA; 2-Succinylbenzoyl-CoA; Phylloquinol; 1,4-Dihydroxy-2-naphthoate; (R)-3-(4-Hydroxyphenyl)lactate; 4-(beta-D-Glucosyloxy)benzoate; all-trans-Nonaprenyl diphosphate; Phytyl diphosphate; 2-Polyprenylphenol; (1R,6R)-6-Hydroxy-2-succinylcyclohexa-2,4-diene-1-carboxylate; Menaquinol; all-trans-Polyprenyl diphosphate; 4-Hydroxy-3-polyprenylbenzoate; Vitamin K1 epoxide; Spirodilactone; Geranylhydroquinone; 2-Phytyl-1,4-naphthoquinone; delta-Tocopherol; beta-Tocopherol; alpha-Tocotrienol; beta-Tocotrienol; gamma-Tocotrienol; delta-Tocotrienol; 1,4-Dihydroxy-2-naphthoyl-CoA; 2-Methyl-6-phytylquinol; 2,3-Dimethyl-5-phytylquinol; 2-Succinyl-5-enolpyruvyl-6-hydroxy-3-cyclohexene-1-carboxylate; Plastoquinol-9; Futalosine; Dehypoxanthine futalosine; Cyclic dehypoxanthine futalosine; 1,4-Dihydroxy-6-naphthoate; Shikonin; 2-Polyprenyl-6-hydroxyphenol; 2-Polyprenyl-6-methoxyphenol; 3,4-Dihydroxy-5-polyprenylbenzoate; 3-Methoxy-4-hydroxy-5-polyprenylbenzoate; 2-Polyprenyl-3-methyl-6-methoxy-1,4-benzoquinone; 2-Polyprenyl-3-methyl-5-hydroxy-6-methoxy-1,4-benzoquinone; 2-Methyl-6-solanyl-1,4-benzoquinol; Geranyl-hydroxybenzoate; 3''-Hydroxy-geranylhydroquinone; Deoxyshikonin; Dihydroechinofuran; Dihydroshikonofuran; Demethylmenaquinol; 2-Methoxy-6-all-trans-polyprenyl-1,4-benzoquinol; 5-Methoxy-2-methyl-3-(all-trans-polyprenyl)benzene-1,4-diol; 2,3-Epoxymenaquinone; 6-Geranylgeranyl-2-methylbenzene-1,4-diol; 6-Geranylgeranyl-2,3-dimethylbenzene-1,4-diol; 3-[(1-Carboxyvinyl)oxy]benzoate; 6-Amino-6-deoxyfutalosine; Demethylphylloquinol; 3-Demethylubiquinol; 2-Carboxy-1,4-naphthoquinone

Modules complete in this genome:
  Ubiquinone biosynthesis, prokaryotes, chorismate (+ polyprenyl-PP) => ubiquinol (M00117)
  Ubiquinone biosynthesis, O2-independent, prokaryotes, chorismate (+ polyprenyl-PP) => ubiquinol (M00989)

Related pathways:
  Oxidative phosphorylation; Phenylalanine, tyrosine and tryptophan biosynthesis; Terpenoid backbone biosynthesis
